Phytohormone action > ethylene
Malus domestica, MapMan bin assignment (PLAZA 5.0)

Identifier: 11.5
Parent bin: Phytohormone action
Child terms with annotated genes: Phytohormone action > ethylene > biosynthesis (23); Phytohormone action > ethylene > perception and signal transduction (37)

Phytohormone action > ethylene > biosynthesis (23):
MD15G1203500, MD17G1106300, MD02G1190900, MD03G1258600, MD02G1073800, MD08G1160900, MD14G1111500, MD00G1167500, MD02G1073900, MD15G1302200, MD01G1070400, MD15G1205100, MD04G1162900, MD06G1090600, MD09G1114800, MD11G1066100, MD08G1076500, MD15G1145400, MD11G1279200, MD10G1328100, MD05G1354000, MD12G1176500, MD03G1062500

Phytohormone action > ethylene > perception and signal transduction (37):
MD15G1275900, MD15G1142100, MD11G1022400, MD01G1025900, MD15G1441000, MD06G1001100, MD16G1212500, MD12G1017800, MD00G1114300, MD02G1137300, MD16G1260600, MD15G1060400, MD04G1096400, MD08G1150200, MD02G1266300, MD03G1292200, MD02G1000700, MD14G1087100, MD04G1009600, MD14G1015800, MD12G1117400, MD02G1030300, MD11G1306200, MD15G1327300, MD07G1053800,
MD13G1209700, MD02G1266200, MD02G1161700, MD03G1020800, MD15G1030000, MD12G1245100, MD07G1053500, MD15G1171800, MD15G1250900, MD08G1033400, MD08G1245800, MD08G1061000
